AGORA2 Yersinia rohdei ATCC 43380: Glutathione metabolism
Organism: Yersinia rohdei ATCC 43380
8 reactions and 11 genes.

reaction | equation | compartment | EC | gene rule | PMID
5GLUP5T1: (5-Glutamyl)-peptide:amino-acid 5-glutamyltransferase | L-3-Cyanoalanine + L-glutamate + H+ ⇌ gamma-Glutamyl-beta-cyanoalanine + H2O | cytosol | 2.3.2.2 | g.2092.peg.2977 | -
5GLUP5T2: (5-Glutamyl)-peptide:amino-acid 5-glutamyltransferase | L-3-Cyanoalanine + L-glutamate + 2 H+ → gamma-Glutamyl-3-aminopropiononitrile + CO2 + H2O | cytosol | 2.3.2.2 | g.2092.peg.2977 | -
AMPTASECG: Alanyl Aminopeptidase (Cys-Gly) | L-cysteinylglycine + H2O → L-cysteine + Glycine | cytosol | 3.4.11.1, 3.4.11.2, 3.4.11.23, 3.4.13.-, 3.4.13.18 | (g.2092.peg.1921 or g.2092.peg.1518) or g.2092.peg.3493 or g.2092.peg.3707 or g.2092.peg.2805 or g.2092.peg.784 | -
GLUCYS: Gamma-Glutamylcysteine Synthetase | ATP + L-cysteine + L-glutamate → ADP + gamma-L-Glutamyl-L-cysteine + H+ + phosphate | cytosol | 6.3.2.2 | g.2092.peg.3029 | -
GTHS: Glutathione Synthetase | ATP + gamma-L-Glutamyl-L-cysteine + Glycine → ADP + Reduced glutathione + H+ + phosphate | cytosol | 6.3.2.3 | g.2092.peg.2610 | -
GTHP: Glutathione Peroxidase | 2 Reduced glutathione + Hydrogen peroxide → Oxidized glutathione + 2 H2O | cytosol | 1.11.1.9 | g.2092.peg.694 or g.2092.peg.694 | -
GTHRD: glutathione disulfide reductase | 2 Reduced glutathione + NADP+ ⇌ Oxidized glutathione + H+ + NADPH | cytosol | 1.8.1.7 | g.2092.peg.3006 | -
GGTA: Gamma-glutamyltransferase | L-cysteinylglycine + L-glutamate → Reduced glutathione + H2O | cytosol | 2.3.2.2 | g.2092.peg.2977 | -

Genes: g.2092.peg.2977, g.2092.peg.1921, g.2092.peg.1518, g.2092.peg.3493, g.2092.peg.3707, g.2092.peg.2805, g.2092.peg.784, g.2092.peg.3029, g.2092.peg.694, g.2092.peg.3006, g.2092.peg.2610